A KEGG organism pathway
Organism: Mycolicibacterium vanbaalenii (Prokaryotes > Bacteria > Actinomycetota > Mycolicibacterium)
Derived from the reference map by orthology, which does not show that the pathway is active here.

Reactions:
* 2-Hydroxy-2,4-pentadienoate => 4-Hydroxy-2-oxopentanoate. 2-Hydroxy-2,4-pentadienoate + H2O <=> 4-Hydroxy-2-oxopentanoate (R02601, EC 4.2.1.80). Catalysed by 2-keto-4-pentenoate hydratase: Mvan_0595, Mvan_4393, Mvan_5236.
* 4-Hydroxy-2-oxopentanoate => Pyruvate + Acetaldehyde. Acetaldehyde + Pyruvate <=> 4-Hydroxy-2-oxopentanoate (R00750, EC 4.1.3.39). Catalysed by 4-hydroxy 2-oxovalerate aldolase: Mvan_0597, Mvan_4391, Mvan_5234.
* Acetaldehyde <=> Acetyl-CoA. Acetaldehyde + CoA + NAD+ <=> Acetyl-CoA + NADH + H+ (R00228, EC 1.2.1.10). Catalysed by acetaldehyde dehydrogenase: Mvan_0596, Mvan_4392, Mvan_5235.

This pathway is Xylene degradation - Mycolicibacterium vanbaalenii.
KEGG pathway mva00622
Class: Metabolism > Xenobiotics biodegradation and metabolism
